One subsystem of Haecon_GEMv0.2 (haecon-GEM), a genome-scale metabolic model of Haemonchus contortus: 3419 reactions and 177 genes (part 3 of 15).

398. MAR05793
   asparagine [cytosol] + Na+ [extracellular] + threonine [extracellular] -> asparagine [extracellular] + Na+ [cytosol] + threonine [cytosol]
   Genes: V3C99_002698 or V3C99_004581 or V3C99_013499
   Evidence: PMID 14770309, 14770310

399. MAR05765
   asparagine [extracellular] + homoserine [cytosol] + Na+ [extracellular] -> asparagine [cytosol] + homoserine [extracellular] + Na+ [cytosol]
   Genes: V3C99_004581
   Evidence: PMID 14770309, 14770310

400. MAR05808
   asparagine [cytosol] + homoserine [extracellular] + Na+ [extracellular] -> asparagine [extracellular] + homoserine [cytosol] + Na+ [cytosol]
   Genes: V3C99_004581
   Evidence: PMID 14770309, 14770310

401. MAR05766
   asparagine [extracellular] + isoleucine [cytosol] + Na+ [extracellular] -> asparagine [cytosol] + isoleucine [extracellular] + Na+ [cytosol]
   Genes: V3C99_004581
   Evidence: PMID 14770309, 14770310

402. MAR05823
   asparagine [cytosol] + isoleucine [extracellular] + Na+ [extracellular] -> asparagine [extracellular] + isoleucine [cytosol] + Na+ [cytosol]
   Genes: V3C99_004581
   Evidence: PMID 14770309, 14770310

403. MAR05882
   asparagine [extracellular] + lysine [cytosol] + Na+ [extracellular] -> asparagine [cytosol] + lysine [extracellular] + Na+ [cytosol]
   Genes: V3C99_004581
   Evidence: PMID 14770309, 14770310

404. MAR05918
   asparagine [cytosol] + lysine [extracellular] -> asparagine [extracellular] + lysine [cytosol]
   Genes: V3C99_004581 and V3C99_011790
   Evidence: PMID 14770309, 14770310

405. MAR05884
   asparagine [extracellular] + Na+ [extracellular] + ornithine [cytosol] -> asparagine [cytosol] + Na+ [cytosol] + ornithine [extracellular]
   Genes: V3C99_004581
   Evidence: PMID 14770309, 14770310

406. MAR05950
   asparagine [cytosol] + ornithine [extracellular] -> asparagine [extracellular] + ornithine [cytosol]
   Genes: V3C99_004581 and V3C99_011790
   Evidence: PMID 14770309, 14770310

407. MAR05885
   asparagine [extracellular] + histidine [cytosol] + Na+ [extracellular] -> asparagine [cytosol] + histidine [extracellular] + Na+ [cytosol]
   Genes: V3C99_004581
   Evidence: PMID 14770309, 14770310

408. MAR05966
   asparagine [cytosol] + histidine [extracellular] -> asparagine [extracellular] + histidine [cytosol]
   Genes: V3C99_004581 and V3C99_011790
   Evidence: PMID 14770309, 14770310

409. MAR05886
   asparagine [extracellular] + citrulline [cytosol] + Na+ [extracellular] -> asparagine [cytosol] + citrulline [extracellular] + Na+ [cytosol]
   Genes: V3C99_004581
   Evidence: PMID 14770309, 14770310

410. MAR05982
   asparagine [cytosol] + citrulline [extracellular] -> asparagine [extracellular] + citrulline [cytosol]
   Genes: V3C99_004581 and V3C99_011790
   Evidence: PMID 14770309, 14770310

411. Asparagine Transport by B0At3
   asparagine [extracellular] + chloride [extracellular] + Na+ [extracellular] -> asparagine [cytosol] + chloride [cytosol] + Na+ [cytosol]
   Genes: V3C99_017463

412. MAR05096
   asparagine [cytosol] -> asparagine [mitochondria]
   Evidence: PMID 11452978

413. MAR04849
   citrulline [cytosol] <-> citrulline [extracellular]
   Genes: V3C99_011188
   Evidence: PMID 14770310, 11004451, 15465786, 16082501, 17466261, 7718542, 10049700, 10072483, 10391915, 10574970, 11311135, 11389679, 11557028, 11564694, 11742812, 11827462, 12117417, 12824232, 14574404, 7690540, 9751058, 9759917, 12883891, 16288981, 1904693, 4424190, 6432599, 9868191

414. MAR04995
   citrulline [extracellular] + H+ [extracellular] + ornithine [cytosol] -> citrulline [cytosol] + H+ [cytosol] + ornithine [extracellular]
   Evidence: PMID 14770309, 14770310

415. MAR05581
   citrulline [cytosol] + lysine [extracellular] <-> citrulline [extracellular] + lysine [cytosol]
   Genes: V3C99_004581 or V3C99_007156
   Evidence: PMID 14770309, 14770310

416. MAR05586
   citrulline [cytosol] + histidine [extracellular] <-> citrulline [extracellular] + histidine [cytosol]
   Genes: V3C99_004581 or V3C99_007156
   Evidence: PMID 14770309, 14770310

417. MAR05971
   citrulline [extracellular] + glycine [cytosol] -> citrulline [cytosol] + glycine [extracellular]
   Genes: V3C99_004581 and V3C99_011790
   Evidence: PMID 14770309, 14770310

418. MAR05831
   citrulline [cytosol] + glycine [extracellular] + Na+ [extracellular] -> citrulline [extracellular] + glycine [cytosol] + Na+ [cytosol]
   Genes: V3C99_004581
   Evidence: PMID 14770309, 14770310

419. MAR05973
   citrulline [extracellular] + glutamine [cytosol] -> citrulline [cytosol] + glutamine [extracellular]
   Genes: V3C99_004581 and V3C99_011790
   Evidence: PMID 14770309, 14770310

420. MAR05841
   citrulline [cytosol] + glutamine [extracellular] + Na+ [extracellular] -> citrulline [extracellular] + glutamine [cytosol] + Na+ [cytosol]
   Genes: V3C99_004581
   Evidence: PMID 14770309, 14770310

421. MAR05974
   citrulline [extracellular] + serine [cytosol] -> citrulline [cytosol] + serine [extracellular]
   Genes: V3C99_004581 and V3C99_011790
   Evidence: PMID 14770309, 14770310

422. MAR05846
   citrulline [cytosol] + Na+ [extracellular] + serine [extracellular] -> citrulline [extracellular] + Na+ [cytosol] + serine [cytosol]
   Genes: V3C99_004581
   Evidence: PMID 14770309, 14770310

423. MAR05975
   citrulline [extracellular] + methionine [cytosol] -> citrulline [cytosol] + methionine [extracellular]
   Genes: V3C99_004581 and V3C99_011790
   Evidence: PMID 14770309, 14770310

424. MAR05851
   citrulline [cytosol] + methionine [extracellular] + Na+ [extracellular] -> citrulline [extracellular] + methionine [cytosol] + Na+ [cytosol]
   Genes: V3C99_004581
   Evidence: PMID 14770309, 14770310

425. MAR05976
   citrulline [extracellular] + tryptophan [cytosol] -> citrulline [cytosol] + tryptophan [extracellular]
   Genes: V3C99_004581 and V3C99_011790
   Evidence: PMID 14770309, 14770310

426. MAR05856
   citrulline [cytosol] + Na+ [extracellular] + tryptophan [extracellular] -> citrulline [extracellular] + Na+ [cytosol] + tryptophan [cytosol]
   Genes: V3C99_004581
   Evidence: PMID 14770309, 14770310

427. MAR05977
   citrulline [extracellular] + phenylalanine [cytosol] -> citrulline [cytosol] + phenylalanine [extracellular]
   Genes: V3C99_004581 and V3C99_011790
   Evidence: PMID 14770309, 14770310

428. MAR05861
   citrulline [cytosol] + Na+ [extracellular] + phenylalanine [extracellular] -> citrulline [extracellular] + Na+ [cytosol] + phenylalanine [cytosol]
   Genes: V3C99_004581
   Evidence: PMID 14770309, 14770310

429. MAR05978
   citrulline [extracellular] + tyrosine [cytosol] -> citrulline [cytosol] + tyrosine [extracellular]
   Genes: V3C99_004581 and V3C99_011790
   Evidence: PMID 14770309, 14770310

430. MAR05866
   citrulline [cytosol] + Na+ [extracellular] + tyrosine [extracellular] -> citrulline [extracellular] + Na+ [cytosol] + tyrosine [cytosol]
   Genes: V3C99_004581
   Evidence: PMID 14770309, 14770310

431. MAR05979
   citrulline [extracellular] + cysteine [cytosol] -> citrulline [cytosol] + cysteine [extracellular]
   Genes: V3C99_004581 and V3C99_011790
   Evidence: PMID 14770309, 14770310

432. MAR05871
   citrulline [cytosol] + cysteine [extracellular] + Na+ [extracellular] -> citrulline [extracellular] + cysteine [cytosol] + Na+ [cytosol]
   Genes: V3C99_004581
   Evidence: PMID 14770309, 14770310

433. MAR05980
   citrulline [extracellular] + leucine [cytosol] -> citrulline [cytosol] + leucine [extracellular]
   Genes: V3C99_004581 and V3C99_011790
   Evidence: PMID 14770309, 14770310

434. MAR05876
   citrulline [cytosol] + leucine [extracellular] + Na+ [extracellular] -> citrulline [extracellular] + leucine [cytosol] + Na+ [cytosol]
   Genes: V3C99_004581
   Evidence: PMID 14770309, 14770310

435. MAR05981
   citrulline [extracellular] + proline [cytosol] -> citrulline [cytosol] + proline [extracellular]
   Genes: V3C99_004581 and V3C99_011790
   Evidence: PMID 14770309, 14770310

436. MAR05881
   citrulline [cytosol] + Na+ [extracellular] + proline [extracellular] -> citrulline [extracellular] + Na+ [cytosol] + proline [cytosol]
   Genes: V3C99_004581
   Evidence: PMID 14770309, 14770310

437. MAR05983
   citrulline [extracellular] + valine [cytosol] -> citrulline [cytosol] + valine [extracellular]
   Genes: V3C99_004581 and V3C99_011790
   Evidence: PMID 14770309, 14770310

438. MAR05891
   citrulline [cytosol] + Na+ [extracellular] + valine [extracellular] -> citrulline [extracellular] + Na+ [cytosol] + valine [cytosol]
   Genes: V3C99_004581
   Evidence: PMID 14770309, 14770310

439. MAR05984
   citrulline [extracellular] + threonine [cytosol] -> citrulline [cytosol] + threonine [extracellular]
   Genes: V3C99_004581 and V3C99_011790
   Evidence: PMID 14770309, 14770310

440. MAR05896
   citrulline [cytosol] + Na+ [extracellular] + threonine [extracellular] -> citrulline [extracellular] + Na+ [cytosol] + threonine [cytosol]
   Genes: V3C99_004581
   Evidence: PMID 14770309, 14770310

441. MAR05985
   citrulline [extracellular] + homoserine [cytosol] -> citrulline [cytosol] + homoserine [extracellular]
   Genes: V3C99_004581 and V3C99_011790
   Evidence: PMID 14770309, 14770310

442. MAR05901
   citrulline [cytosol] + homoserine [extracellular] + Na+ [extracellular] -> citrulline [extracellular] + homoserine [cytosol] + Na+ [cytosol]
   Genes: V3C99_004581
   Evidence: PMID 14770309, 14770310

443. MAR05986
   citrulline [extracellular] + isoleucine [cytosol] -> citrulline [cytosol] + isoleucine [extracellular]
   Genes: V3C99_004581 and V3C99_011790
   Evidence: PMID 14770309, 14770310

444. MAR05906
   citrulline [cytosol] + isoleucine [extracellular] + Na+ [extracellular] -> citrulline [extracellular] + isoleucine [cytosol] + Na+ [cytosol]
   Genes: V3C99_004581
   Evidence: PMID 14770309, 14770310

445. Amino Acid-Polyamine-Organocation (Apc) Tcdb:2.A.3.8.15
   citrulline [cytosol] + ornithine [extracellular] <-> citrulline [extracellular] + ornithine [cytosol]
   Genes: V3C99_004581
   Evidence: PMID 14770309, 14770310

446. MAR05579
   lysine [cytosol] + ornithine [extracellular] <-> lysine [extracellular] + ornithine [cytosol]
   Genes: V3C99_004581 or V3C99_007156
   Evidence: PMID 14770309, 14770310

447. MAR05071
   lysine [extracellular] -> lysine [cytosol]
   Genes: V3C99_011188
   Evidence: PMID 17466261, 7718542, 10049700, 10072483, 10391915, 10574970, 11004451, 11311135, 11389679, 11557028, 11564694, 11742812, 11827462, 12117417, 12824232, 14574404, 14770310, 7690540, 9751058, 9759917, 12883891, 16288981, 1904693, 4424190, 6432599, 9868191, 15465786, 16082501

448. MAR05580
   histidine [cytosol] + lysine [extracellular] <-> histidine [extracellular] + lysine [cytosol]
   Genes: V3C99_004581 or V3C99_007156
   Evidence: PMID 14770309, 14770310

449. MAR05070
   histidine [cytosol] <-> histidine [extracellular]
   Genes: V3C99_004581 or V3C99_007156 or V3C99_011188
   Evidence: PMID 14770310, 11004451, 15465786, 16082501, 17466261, 7718542, 10049700, 10072483, 10391915, 10574970, 11311135, 11389679, 11557028, 11564694, 11742812, 11827462, 12117417, 12824232, 14574404, 7690540, 9751058, 9759917, 12883891, 16288981, 1904693, 4424190, 6432599, 9868191

450. MAR05585
   histidine [cytosol] + ornithine [extracellular] <-> histidine [extracellular] + ornithine [cytosol]
   Genes: V3C99_004581 or V3C99_007156
   Evidence: PMID 14770309, 14770310

451. MAR05955
   glycine [cytosol] + histidine [extracellular] -> glycine [extracellular] + histidine [cytosol]
   Genes: V3C99_004581 and V3C99_011790
   Evidence: PMID 14770309, 14770310

452. MAR05320
   glycine [extracellular] + Na+ [extracellular] -> glycine [cytosol] + Na+ [cytosol]
   Genes: V3C99_017463
   Evidence: PMID 12845534, 10823827, 11452978, 15632147

453. MAR05460
   glycine [cytosol] + serine [extracellular] <-> glycine [extracellular] + serine [cytosol]
   Genes: V3C99_007156
   Evidence: PMID 14770309, 14770310

454. MAR05461
   glycine [cytosol] + methionine [extracellular] <-> glycine [extracellular] + methionine [cytosol]
   Genes: V3C99_007156
   Evidence: PMID 14770309, 14770310

455. MAR05462
   glycine [cytosol] + tryptophan [extracellular] <-> glycine [extracellular] + tryptophan [cytosol]
   Genes: V3C99_007156
   Evidence: PMID 14770309, 14770310

456. MAR05463
   glycine [cytosol] + phenylalanine [extracellular] <-> glycine [extracellular] + phenylalanine [cytosol]
   Genes: V3C99_007156
   Evidence: PMID 14770309, 14770310

457. MAR05464
   glycine [cytosol] + tyrosine [extracellular] <-> glycine [extracellular] + tyrosine [cytosol]
   Genes: V3C99_007156
   Evidence: PMID 14770309, 14770310

458. MAR05467
   glycine [cytosol] + proline [extracellular] <-> glycine [extracellular] + proline [cytosol]
   Genes: V3C99_007156
   Evidence: PMID 14770309, 14770310

459. MAR05469
   glycine [cytosol] + valine [extracellular] <-> glycine [extracellular] + valine [cytosol]
   Genes: V3C99_007156
   Evidence: PMID 14770309, 14770310

460. MAR05470
   glycine [cytosol] + threonine [extracellular] <-> glycine [extracellular] + threonine [cytosol]
   Genes: V3C99_007156
   Evidence: PMID 14770309, 14770310

461. MAR05471
   glycine [cytosol] + homoserine [extracellular] <-> glycine [extracellular] + homoserine [cytosol]
   Genes: V3C99_007156
   Evidence: PMID 14770309, 14770310

462. MAR05472
   glycine [cytosol] + isoleucine [extracellular] <-> glycine [extracellular] + isoleucine [cytosol]
   Genes: V3C99_007156
   Evidence: PMID 14770309, 14770310

463. MAR05588
   glutamine [cytosol] + glycine [extracellular] + Na+ [extracellular] -> glutamine [extracellular] + glycine [cytosol] + Na+ [cytosol]
   Genes: V3C99_004581 or V3C99_007156
   Evidence: PMID 14770309, 14770310

464. MAR05493
   glutamine [cytosol] + leucine [extracellular] <-> glutamine [extracellular] + leucine [cytosol]
   Genes: V3C99_007156
   Evidence: PMID 14770309, 14770310

465. MAR05494
   glutamine [cytosol] + proline [extracellular] <-> glutamine [extracellular] + proline [cytosol]
   Genes: V3C99_007156
   Evidence: PMID 14770309, 14770310

466. MAR05496
   glutamine [cytosol] + valine [extracellular] <-> glutamine [extracellular] + valine [cytosol]
   Genes: V3C99_007156
   Evidence: PMID 14770309, 14770310

467. MAR05497
   glutamine [cytosol] + threonine [extracellular] <-> glutamine [extracellular] + threonine [cytosol]
   Genes: V3C99_007156
   Evidence: PMID 14770309, 14770310

468. MAR05498
   glutamine [cytosol] + homoserine [extracellular] <-> glutamine [extracellular] + homoserine [cytosol]
   Genes: V3C99_007156
   Evidence: PMID 14770309, 14770310

469. MAR05499
   glutamine [cytosol] + isoleucine [extracellular] <-> glutamine [extracellular] + isoleucine [cytosol]
   Genes: V3C99_007156
   Evidence: PMID 14770309, 14770310

470. MAR05617
   glutamine [extracellular] + glycine [cytosol] + Na+ [extracellular] -> glutamine [cytosol] + glycine [extracellular] + Na+ [cytosol]
   Genes: V3C99_004581 or V3C99_007156
   Evidence: PMID 14770309, 14770310

471. MAR05634
   glutamine [cytosol] + Na+ [extracellular] + serine [extracellular] -> glutamine [extracellular] + Na+ [cytosol] + serine [cytosol]
   Genes: V3C99_002698 or V3C99_004581 or V3C99_013499
   Evidence: PMID 14770309, 14770310

472. MAR05619
   glutamine [extracellular] + Na+ [extracellular] + serine [cytosol] -> glutamine [cytosol] + Na+ [cytosol] + serine [extracellular]
   Genes: V3C99_002698 or V3C99_004581 or V3C99_013499
   Evidence: PMID 14770309, 14770310

473. MAR05649
   glutamine [cytosol] + methionine [extracellular] + Na+ [extracellular] -> glutamine [extracellular] + methionine [cytosol] + Na+ [cytosol]
   Genes: V3C99_004581 or V3C99_007156
   Evidence: PMID 14770309, 14770310

474. MAR05620
   glutamine [extracellular] + methionine [cytosol] + Na+ [extracellular] -> glutamine [cytosol] + methionine [extracellular] + Na+ [cytosol]
   Genes: V3C99_004581 or V3C99_007156
   Evidence: PMID 14770309, 14770310

475. MAR05664
   glutamine [cytosol] + Na+ [extracellular] + tryptophan [extracellular] -> glutamine [extracellular] + Na+ [cytosol] + tryptophan [cytosol]
   Genes: V3C99_004581 or V3C99_007156
   Evidence: PMID 14770309, 14770310

476. MAR05621
   glutamine [extracellular] + Na+ [extracellular] + tryptophan [cytosol] -> glutamine [cytosol] + Na+ [cytosol] + tryptophan [extracellular]
   Genes: V3C99_004581 or V3C99_007156
   Evidence: PMID 14770309, 14770310

477. MAR05679
   glutamine [cytosol] + Na+ [extracellular] + phenylalanine [extracellular] -> glutamine [extracellular] + Na+ [cytosol] + phenylalanine [cytosol]
   Genes: V3C99_004581
   Evidence: PMID 14770309, 14770310

478. MAR05622
   glutamine [extracellular] + Na+ [extracellular] + phenylalanine [cytosol] -> glutamine [cytosol] + Na+ [cytosol] + phenylalanine [extracellular]
   Genes: V3C99_004581 or V3C99_007156
   Evidence: PMID 14770309, 14770310

479. MAR05694
   glutamine [cytosol] + Na+ [extracellular] + tyrosine [extracellular] -> glutamine [extracellular] + Na+ [cytosol] + tyrosine [cytosol]
   Genes: V3C99_004581
   Evidence: PMID 14770309, 14770310

480. MAR05623
   glutamine [extracellular] + Na+ [extracellular] + tyrosine [cytosol] -> glutamine [cytosol] + Na+ [cytosol] + tyrosine [extracellular]
   Genes: V3C99_004581 or V3C99_007156
   Evidence: PMID 14770309, 14770310

481. MAR05709
   cysteine [extracellular] + glutamine [cytosol] + Na+ [extracellular] -> cysteine [cytosol] + glutamine [extracellular] + Na+ [cytosol]
   Genes: V3C99_002698 or V3C99_004581 or V3C99_013499
   Evidence: PMID 14770309, 14770310

482. MAR05553
   cysteine [cytosol] + valine [extracellular] <-> cysteine [extracellular] + valine [cytosol]
   Genes: V3C99_007156
   Evidence: PMID 14770309, 14770310

483. MAR05554
   cysteine [cytosol] + threonine [extracellular] <-> cysteine [extracellular] + threonine [cytosol]
   Genes: V3C99_007156
   Evidence: PMID 14770309, 14770310

484. MAR05555
   cysteine [cytosol] + homoserine [extracellular] <-> cysteine [extracellular] + homoserine [cytosol]
   Genes: V3C99_007156
   Evidence: PMID 14770309, 14770310

485. MAR05556
   cysteine [cytosol] + isoleucine [extracellular] <-> cysteine [extracellular] + isoleucine [cytosol]
   Genes: V3C99_007156
   Evidence: PMID 14770309, 14770310

486. MAR05707
   cysteine [extracellular] + glycine [cytosol] + Na+ [extracellular] -> cysteine [cytosol] + glycine [extracellular] + Na+ [cytosol]
   Genes: V3C99_004581
   Evidence: PMID 14770309, 14770310

487. MAR05594
   cysteine [cytosol] + glycine [extracellular] + Na+ [extracellular] -> cysteine [extracellular] + glycine [cytosol] + Na+ [cytosol]
   Genes: V3C99_004581 or V3C99_007156
   Evidence: PMID 14770309, 14770310

488. MAR05710
   cysteine [extracellular] + Na+ [extracellular] + serine [cytosol] -> cysteine [cytosol] + Na+ [cytosol] + serine [extracellular]
   Genes: V3C99_002698 or V3C99_004581 or V3C99_013499
   Evidence: PMID 14770309, 14770310

489. MAR05624
   cysteine [cytosol] + glutamine [extracellular] + Na+ [extracellular] -> cysteine [extracellular] + glutamine [cytosol] + Na+ [cytosol]
   Genes: V3C99_002698 or V3C99_004581 or V3C99_013499
   Evidence: PMID 14770309, 14770310

490. MAR05711
   cysteine [extracellular] + methionine [cytosol] + Na+ [extracellular] -> cysteine [cytosol] + methionine [extracellular] + Na+ [cytosol]
   Genes: V3C99_004581
   Evidence: PMID 14770309, 14770310

491. MAR05639
   cysteine [cytosol] + Na+ [extracellular] + serine [extracellular] -> cysteine [extracellular] + Na+ [cytosol] + serine [cytosol]
   Genes: V3C99_002698 or V3C99_004581 or V3C99_013499
   Evidence: PMID 14770309, 14770310

492. MAR05712
   cysteine [extracellular] + Na+ [extracellular] + tryptophan [cytosol] -> cysteine [cytosol] + Na+ [cytosol] + tryptophan [extracellular]
   Genes: V3C99_004581
   Evidence: PMID 14770309, 14770310

493. MAR05654
   cysteine [cytosol] + methionine [extracellular] + Na+ [extracellular] -> cysteine [extracellular] + methionine [cytosol] + Na+ [cytosol]
   Genes: V3C99_004581 or V3C99_007156
   Evidence: PMID 14770309, 14770310

494. MAR05713
   cysteine [extracellular] + Na+ [extracellular] + phenylalanine [cytosol] -> cysteine [cytosol] + Na+ [cytosol] + phenylalanine [extracellular]
   Genes: V3C99_004581
   Evidence: PMID 14770309, 14770310

495. MAR05669
   cysteine [cytosol] + Na+ [extracellular] + tryptophan [extracellular] -> cysteine [extracellular] + Na+ [cytosol] + tryptophan [cytosol]
   Genes: V3C99_004581 or V3C99_007156
   Evidence: PMID 14770309, 14770310

496. MAR05714
   cysteine [extracellular] + Na+ [extracellular] + tyrosine [cytosol] -> cysteine [cytosol] + Na+ [cytosol] + tyrosine [extracellular]
   Genes: V3C99_004581
   Evidence: PMID 14770309, 14770310

497. MAR05684
   cysteine [cytosol] + Na+ [extracellular] + phenylalanine [extracellular] -> cysteine [extracellular] + Na+ [cytosol] + phenylalanine [cytosol]
   Genes: V3C99_004581
   Evidence: PMID 14770309, 14770310

498. MAR05715
   cysteine [extracellular] + leucine [cytosol] + Na+ [extracellular] -> cysteine [cytosol] + leucine [extracellular] + Na+ [cytosol]
   Genes: V3C99_004581
   Evidence: PMID 14770309, 14770310

499. MAR05699
   cysteine [cytosol] + Na+ [extracellular] + tyrosine [extracellular] -> cysteine [extracellular] + Na+ [cytosol] + tyrosine [cytosol]
   Genes: V3C99_004581
   Evidence: PMID 14770309, 14770310

500. MAR05716
   cysteine [extracellular] + Na+ [extracellular] + proline [cytosol] -> cysteine [cytosol] + Na+ [cytosol] + proline [extracellular]
   Genes: V3C99_004581
   Evidence: PMID 14770309, 14770310

501. MAR05730
   cysteine [cytosol] + leucine [extracellular] + Na+ [extracellular] -> cysteine [extracellular] + leucine [cytosol] + Na+ [cytosol]
   Genes: V3C99_004581
   Evidence: PMID 14770309, 14770310

502. MAR05718
   cysteine [extracellular] + Na+ [extracellular] + valine [cytosol] -> cysteine [cytosol] + Na+ [cytosol] + valine [extracellular]
   Genes: V3C99_004581
   Evidence: PMID 14770309, 14770310

503. MAR05745
   cysteine [cytosol] + Na+ [extracellular] + proline [extracellular] -> cysteine [extracellular] + Na+ [cytosol] + proline [cytosol]
   Genes: V3C99_004581
   Evidence: PMID 14770309, 14770310

504. MAR05719
   cysteine [extracellular] + Na+ [extracellular] + threonine [cytosol] -> cysteine [cytosol] + Na+ [cytosol] + threonine [extracellular]
   Genes: V3C99_002698 or V3C99_004581 or V3C99_013499
   Evidence: PMID 14770309, 14770310

505. MAR05775
   cysteine [cytosol] + Na+ [extracellular] + valine [extracellular] -> cysteine [extracellular] + Na+ [cytosol] + valine [cytosol]
   Genes: V3C99_004581
   Evidence: PMID 14770309, 14770310

506. MAR05720
   cysteine [extracellular] + homoserine [cytosol] + Na+ [extracellular] -> cysteine [cytosol] + homoserine [extracellular] + Na+ [cytosol]
   Genes: V3C99_004581
   Evidence: PMID 14770309, 14770310

507. MAR05790
   cysteine [cytosol] + Na+ [extracellular] + threonine [extracellular] -> cysteine [extracellular] + Na+ [cytosol] + threonine [cytosol]
   Genes: V3C99_002698 or V3C99_004581 or V3C99_013499
   Evidence: PMID 14770309, 14770310

508. MAR05721
   cysteine [extracellular] + isoleucine [cytosol] + Na+ [extracellular] -> cysteine [cytosol] + isoleucine [extracellular] + Na+ [cytosol]
   Genes: V3C99_004581
   Evidence: PMID 14770309, 14770310

509. MAR05805
   cysteine [cytosol] + homoserine [extracellular] + Na+ [extracellular] -> cysteine [extracellular] + homoserine [cytosol] + Na+ [cytosol]
   Genes: V3C99_004581
   Evidence: PMID 14770309, 14770310

510. MAR05867
   cysteine [extracellular] + lysine [cytosol] + Na+ [extracellular] -> cysteine [cytosol] + lysine [extracellular] + Na+ [cytosol]
   Genes: V3C99_004581
   Evidence: PMID 14770309, 14770310

511. MAR05820
   cysteine [cytosol] + isoleucine [extracellular] + Na+ [extracellular] -> cysteine [extracellular] + isoleucine [cytosol] + Na+ [cytosol]
   Genes: V3C99_004581
   Evidence: PMID 14770309, 14770310

512. MAR05869
   cysteine [extracellular] + Na+ [extracellular] + ornithine [cytosol] -> cysteine [cytosol] + Na+ [cytosol] + ornithine [extracellular]
   Genes: V3C99_004581
   Evidence: PMID 14770309, 14770310

513. MAR05915
   cysteine [cytosol] + lysine [extracellular] -> cysteine [extracellular] + lysine [cytosol]
   Genes: V3C99_004581 and V3C99_011790
   Evidence: PMID 14770309, 14770310

514. MAR05870
   cysteine [extracellular] + histidine [cytosol] + Na+ [extracellular] -> cysteine [cytosol] + histidine [extracellular] + Na+ [cytosol]
   Genes: V3C99_004581
   Evidence: PMID 14770309, 14770310

515. MAR05947
   cysteine [cytosol] + ornithine [extracellular] -> cysteine [extracellular] + ornithine [cytosol]
   Genes: V3C99_004581 and V3C99_011790
   Evidence: PMID 14770309, 14770310

516. MAR06377
   cysteine [extracellular] + Na+ [extracellular] -> cysteine [cytosol] + Na+ [cytosol]
   Genes: V3C99_002698 or V3C99_013499 or V3C99_017463
   Evidence: PMID 12845534, 10823827, 11452978, 15632147

517. MAR05963
   cysteine [cytosol] + histidine [extracellular] -> cysteine [extracellular] + histidine [cytosol]
   Genes: V3C99_004581 and V3C99_011790
   Evidence: PMID 14770309, 14770310

518. Cysteine Transport by B0At3
   chloride [extracellular] + cysteine [extracellular] + Na+ [extracellular] -> chloride [cytosol] + cysteine [cytosol] + Na+ [cytosol]
   Genes: V3C99_017463

519. MAR05121
   cysteine [cytosol] -> cysteine [mitochondria]
   Evidence: PMID 911815, 12930836, 16288981

520. MAR05830
   glycine [extracellular] + histidine [cytosol] + Na+ [extracellular] -> glycine [cytosol] + histidine [extracellular] + Na+ [cytosol]
   Genes: V3C99_004581
   Evidence: PMID 14770309, 14770310

521. MAR05632
   glycine [cytosol] + Na+ [extracellular] + serine [extracellular] -> glycine [extracellular] + Na+ [cytosol] + serine [cytosol]
   Genes: V3C99_004581 or V3C99_007156
   Evidence: PMID 14770309, 14770310

522. MAR05589
   glycine [extracellular] + Na+ [extracellular] + serine [cytosol] -> glycine [cytosol] + Na+ [cytosol] + serine [extracellular]
   Genes: V3C99_004581 or V3C99_007156
   Evidence: PMID 14770309, 14770310

523. MAR05647
   glycine [cytosol] + methionine [extracellular] + Na+ [extracellular] -> glycine [extracellular] + methionine [cytosol] + Na+ [cytosol]
   Genes: V3C99_004581 or V3C99_007156
   Evidence: PMID 14770309, 14770310

524. MAR05590
   glycine [extracellular] + methionine [cytosol] + Na+ [extracellular] -> glycine [cytosol] + methionine [extracellular] + Na+ [cytosol]
   Genes: V3C99_004581 or V3C99_007156
   Evidence: PMID 14770309, 14770310

525. MAR05662
   glycine [cytosol] + Na+ [extracellular] + tryptophan [extracellular] -> glycine [extracellular] + Na+ [cytosol] + tryptophan [cytosol]
   Genes: V3C99_004581 or V3C99_007156
   Evidence: PMID 14770309, 14770310

526. MAR05591
   glycine [extracellular] + Na+ [extracellular] + tryptophan [cytosol] -> glycine [cytosol] + Na+ [cytosol] + tryptophan [extracellular]
   Genes: V3C99_004581 or V3C99_007156
   Evidence: PMID 14770309, 14770310

527. MAR05677
   glycine [cytosol] + Na+ [extracellular] + phenylalanine [extracellular] -> glycine [extracellular] + Na+ [cytosol] + phenylalanine [cytosol]
   Genes: V3C99_004581
   Evidence: PMID 14770309, 14770310

528. MAR05592
   glycine [extracellular] + Na+ [extracellular] + phenylalanine [cytosol] -> glycine [cytosol] + Na+ [cytosol] + phenylalanine [extracellular]
   Genes: V3C99_004581 or V3C99_007156
   Evidence: PMID 14770309, 14770310

529. MAR05692
   glycine [cytosol] + Na+ [extracellular] + tyrosine [extracellular] -> glycine [extracellular] + Na+ [cytosol] + tyrosine [cytosol]
   Genes: V3C99_004581
   Evidence: PMID 14770309, 14770310

530. MAR05593
   glycine [extracellular] + Na+ [extracellular] + tyrosine [cytosol] -> glycine [cytosol] + Na+ [cytosol] + tyrosine [extracellular]
   Genes: V3C99_004581 or V3C99_007156
   Evidence: PMID 14770309, 14770310

531. MAR05722
   glycine [cytosol] + leucine [extracellular] + Na+ [extracellular] -> glycine [extracellular] + leucine [cytosol] + Na+ [cytosol]
   Genes: V3C99_004581
   Evidence: PMID 14770309, 14770310

532. MAR05595
   glycine [extracellular] + leucine [cytosol] + Na+ [extracellular] -> glycine [cytosol] + leucine [extracellular] + Na+ [cytosol]
   Genes: V3C99_004581 or V3C99_007156
   Evidence: PMID 14770309, 14770310

533. MAR05737
   glycine [cytosol] + Na+ [extracellular] + proline [extracellular] -> glycine [extracellular] + Na+ [cytosol] + proline [cytosol]
   Genes: V3C99_004581
   Evidence: PMID 14770309, 14770310

534. MAR05596
   glycine [extracellular] + Na+ [extracellular] + proline [cytosol] -> glycine [cytosol] + Na+ [cytosol] + proline [extracellular]
   Genes: V3C99_004581 or V3C99_007156
   Evidence: PMID 14770309, 14770310

535. MAR05767
   glycine [cytosol] + Na+ [extracellular] + valine [extracellular] -> glycine [extracellular] + Na+ [cytosol] + valine [cytosol]
   Genes: V3C99_004581
   Evidence: PMID 14770309, 14770310

536. MAR05598
   glycine [extracellular] + Na+ [extracellular] + valine [cytosol] -> glycine [cytosol] + Na+ [cytosol] + valine [extracellular]
   Genes: V3C99_004581 or V3C99_007156
   Evidence: PMID 14770309, 14770310

537. MAR05782
   glycine [cytosol] + Na+ [extracellular] + threonine [extracellular] -> glycine [extracellular] + Na+ [cytosol] + threonine [cytosol]
   Genes: V3C99_004581
   Evidence: PMID 14770309, 14770310

538. MAR05599
   glycine [extracellular] + Na+ [extracellular] + threonine [cytosol] -> glycine [cytosol] + Na+ [cytosol] + threonine [extracellular]
   Genes: V3C99_004581 or V3C99_007156
   Evidence: PMID 14770309, 14770310

539. MAR05797
   glycine [cytosol] + homoserine [extracellular] + Na+ [extracellular] -> glycine [extracellular] + homoserine [cytosol] + Na+ [cytosol]
   Genes: V3C99_004581
   Evidence: PMID 14770309, 14770310

540. MAR05600
   glycine [extracellular] + homoserine [cytosol] + Na+ [extracellular] -> glycine [cytosol] + homoserine [extracellular] + Na+ [cytosol]
   Genes: V3C99_004581 or V3C99_007156
   Evidence: PMID 14770309, 14770310

541. MAR05812
   glycine [cytosol] + isoleucine [extracellular] + Na+ [extracellular] -> glycine [extracellular] + isoleucine [cytosol] + Na+ [cytosol]
   Genes: V3C99_004581
   Evidence: PMID 14770309, 14770310

542. MAR05601
   glycine [extracellular] + isoleucine [cytosol] + Na+ [extracellular] -> glycine [cytosol] + isoleucine [extracellular] + Na+ [cytosol]
   Genes: V3C99_004581 or V3C99_007156
   Evidence: PMID 14770309, 14770310

543. MAR05907
   glycine [cytosol] + lysine [extracellular] -> glycine [extracellular] + lysine [cytosol]
   Genes: V3C99_004581 and V3C99_011790
   Evidence: PMID 14770309, 14770310

544. MAR05827
   glycine [extracellular] + lysine [cytosol] + Na+ [extracellular] -> glycine [cytosol] + lysine [extracellular] + Na+ [cytosol]
   Genes: V3C99_004581
   Evidence: PMID 14770309, 14770310

545. MAR05939
   glycine [cytosol] + ornithine [extracellular] -> glycine [extracellular] + ornithine [cytosol]
   Genes: V3C99_004581 and V3C99_011790
   Evidence: PMID 14770309, 14770310

546. MAR05829
   glycine [extracellular] + Na+ [extracellular] + ornithine [cytosol] -> glycine [cytosol] + Na+ [cytosol] + ornithine [extracellular]
   Genes: V3C99_004581
   Evidence: PMID 14770309, 14770310

547. MAR07644
   D-alanine [cytosol] + glycine [extracellular] <-> D-alanine [extracellular] + glycine [cytosol]
   Genes: V3C99_007156

548. MAR07643
   D-alanine [cytosol] + glutamine [extracellular] <-> D-alanine [extracellular] + glutamine [cytosol]
   Genes: V3C99_007156

549. MAR09190
   D-alanine [extracellular] -> D-alanine [cytosol]
   Genes: V3C99_007156

550. MAR05724
   glutamine [cytosol] + leucine [extracellular] + Na+ [extracellular] -> glutamine [extracellular] + leucine [cytosol] + Na+ [cytosol]
   Genes: V3C99_004581
   Evidence: PMID 14770309, 14770310

551. MAR05625
   glutamine [extracellular] + leucine [cytosol] + Na+ [extracellular] -> glutamine [cytosol] + leucine [extracellular] + Na+ [cytosol]
   Genes: V3C99_004581 or V3C99_007156
   Evidence: PMID 14770309, 14770310

552. MAR05739
   glutamine [cytosol] + Na+ [extracellular] + proline [extracellular] -> glutamine [extracellular] + Na+ [cytosol] + proline [cytosol]
   Genes: V3C99_004581
   Evidence: PMID 14770309, 14770310

553. MAR05626
   glutamine [extracellular] + Na+ [extracellular] + proline [cytosol] -> glutamine [cytosol] + Na+ [cytosol] + proline [extracellular]
   Genes: V3C99_004581 or V3C99_007156
   Evidence: PMID 14770309, 14770310

554. MAR05769
   glutamine [cytosol] + Na+ [extracellular] + valine [extracellular] -> glutamine [extracellular] + Na+ [cytosol] + valine [cytosol]
   Genes: V3C99_004581
   Evidence: PMID 14770309, 14770310

555. MAR05628
   glutamine [extracellular] + Na+ [extracellular] + valine [cytosol] -> glutamine [cytosol] + Na+ [cytosol] + valine [extracellular]
   Genes: V3C99_004581 or V3C99_007156
   Evidence: PMID 14770309, 14770310

556. MAR05784
   glutamine [cytosol] + Na+ [extracellular] + threonine [extracellular] -> glutamine [extracellular] + Na+ [cytosol] + threonine [cytosol]
   Genes: V3C99_002698 or V3C99_004581 or V3C99_013499
   Evidence: PMID 14770309, 14770310

557. MAR05629
   glutamine [extracellular] + Na+ [extracellular] + threonine [cytosol] -> glutamine [cytosol] + Na+ [cytosol] + threonine [extracellular]
   Genes: V3C99_002698 or V3C99_004581 or V3C99_013499
   Evidence: PMID 14770309, 14770310

558. MAR05799
   glutamine [cytosol] + homoserine [extracellular] + Na+ [extracellular] -> glutamine [extracellular] + homoserine [cytosol] + Na+ [cytosol]
   Genes: V3C99_004581
   Evidence: PMID 14770309, 14770310

559. MAR05630
   glutamine [extracellular] + homoserine [cytosol] + Na+ [extracellular] -> glutamine [cytosol] + homoserine [extracellular] + Na+ [cytosol]
   Genes: V3C99_004581 or V3C99_007156
   Evidence: PMID 14770309, 14770310

560. MAR05814
   glutamine [cytosol] + isoleucine [extracellular] + Na+ [extracellular] -> glutamine [extracellular] + isoleucine [cytosol] + Na+ [cytosol]
   Genes: V3C99_004581
   Evidence: PMID 14770309, 14770310

561. MAR05631
   glutamine [extracellular] + isoleucine [cytosol] + Na+ [extracellular] -> glutamine [cytosol] + isoleucine [extracellular] + Na+ [cytosol]
   Genes: V3C99_004581 or V3C99_007156
   Evidence: PMID 14770309, 14770310

562. MAR05909
   glutamine [cytosol] + lysine [extracellular] -> glutamine [extracellular] + lysine [cytosol]
   Genes: V3C99_004581 and V3C99_011790
   Evidence: PMID 14770309, 14770310

563. MAR05837
   glutamine [extracellular] + lysine [cytosol] + Na+ [extracellular] -> glutamine [cytosol] + lysine [extracellular] + Na+ [cytosol]
   Genes: V3C99_004581
   Evidence: PMID 14770309, 14770310

564. MAR05941
   glutamine [cytosol] + ornithine [extracellular] -> glutamine [extracellular] + ornithine [cytosol]
   Genes: V3C99_004581 and V3C99_011790
   Evidence: PMID 14770309, 14770310

565. MAR05839
   glutamine [extracellular] + Na+ [extracellular] + ornithine [cytosol] -> glutamine [cytosol] + Na+ [cytosol] + ornithine [extracellular]
   Genes: V3C99_004581
   Evidence: PMID 14770309, 14770310

566. MAR05957
   glutamine [cytosol] + histidine [extracellular] -> glutamine [extracellular] + histidine [cytosol]
   Genes: V3C99_004581 and V3C99_011790
   Evidence: PMID 14770309, 14770310

567. MAR05840
   glutamine [extracellular] + histidine [cytosol] + Na+ [extracellular] -> glutamine [cytosol] + histidine [extracellular] + Na+ [cytosol]
   Genes: V3C99_004581
   Evidence: PMID 14770309, 14770310

568. MAR08733
   D-serine [cytosol] + glutamine [extracellular] <-> D-serine [extracellular] + glutamine [cytosol]
   Genes: V3C99_007156

569. MAR08734
   D-serine [cytosol] + glycine [extracellular] <-> D-serine [extracellular] + glycine [cytosol]
   Genes: V3C99_007156

570. MAR09191
   D-serine [extracellular] -> D-serine [cytosol]
   Genes: V3C99_007156

571. MAR03848
   glycine [cytosol] <-> glycine [peroxisome]

572. Hydrolysis of Glycylycine for Uptake
   H2O + Glycyl-Glycine <-> 2 glycine  (cytosol)
   Genes: V3C99_017660
   Evidence: PMID 6993048, 4652039, 4919261, 20178671, 12473676

573. Hydrolysis of Glycylproline
   H2O + L-Prolinylglycine <-> glycine + proline  (cytosol)
   Genes: V3C99_003364
   Evidence: PMID 15552267

574. Hydrolysis of Leucylglycine
   H2O + Leucyl-Glycine <-> glycine + leucine  (cytosol)
   Note: most probable reaction. added during gap filling.

575. Hydrolysis of Glycylleucine
   H2O + Glycylleucine <-> glycine + leucine  (cytosol)
   Genes: V3C99_017660
   Evidence: PMID 4074331, 964683

576. Hydrolysis of Prolylglycine
   H2O + Glycylproline <-> glycine + proline  (cytosol)
   Genes: V3C99_003364
   Evidence: PMID 14580160, 2317925, 18340504, 5817414

577. MAR05087
   proline [cytosol] -> proline [extracellular]
   Genes: V3C99_004581 or V3C99_007156 or V3C99_011188
   Evidence: PMID 12930836, 16288981, 911815, 10049700, 10574970, 11389679, 11557028, 11564694, 12824232, 14574404

Subsystem: Transport reactions